Meiosis - yeast - Naumovozyma dairenensis
KEGG pathway ndi04113
Organism: Naumovozyma dairenensis (Eukaryotes > Fungi > Ascomycetes > Saccharomycetes)
Projected from a reference pathway through KEGG orthologs, so not all of it need apply to this organism.
Class: Cellular Processes > Cell growth and death

[Interactions and regulation (reference wiring, genes placed by orthology)]
* D-Glucose is linked to the complex of NDAI0A06690 + NDAI0J00490 (relation type not given).
* The complex of NDAI0A06690 + NDAI0J00490 activates NDAI0H03310.
* NDAI0B04180 activates NDAI0H03310.
* NDAI0B01900/NDAI0C00960/NDAI0F02190 indirectly inhibits NDAI0I02390 by phosphorylation.
* The complex of NDAI0I02390 + NDAI0A02390 indirectly activates NDAI0C04270.
* The complex of NDAI0I02390 + NDAI0A02390 indirectly inhibits NDAI0B00400 by phosphorylation.
* NDAI0C04270 represses expression of NDAI0B04400, NDAI0A06330, NDAI0F04520, NDAI0E00520 and NDAI0D04160.
* NDAI0B04400 induces expression of NDAI0A06330, NDAI0F04520, NDAI0E00520, NDAI0D04160, NDAI0A02000/NDAI0D00650 and NDAI0C02680.
* NDAI0C02680 inhibits NDAI0C06130 by phosphorylation.
* NDAI0C02680 indirectly activates NDAI0A01570, NDAI0H01260 and NDAI0B04610/NDAI0G05910.
* NDAI0B04610/NDAI0G05910 indirectly activates NDAI0C05340.
* NDAI0C05340 inhibits NDAI0D02490 by phosphorylation.
* NDAI0A01570 binds NDAI0H01260.
* NDAI0B00400 inhibits NDAI0C05340 by phosphorylation.
* NDAI0E03760 activates NDAI0I02390 by phosphorylation.
* The complex of NDAI0F01710 + NDAI0I01860 + NDAI0A08830 binds NDAI0B02290.
* The complex of NDAI0F01710 + NDAI0I01860 + NDAI0A08830 activates NDAI0A06590.
* NDAI0A06590 activates NDAI0I02390, NDAI0C04870, NDAI0B04700 and NDAI0E02110 by phosphorylation.
* NDAI0E02110 activates NDAI0C02680 by phosphorylation.
* NDAI0C04870 activates NDAI0E02110.
* NDAI0C04870 indirectly activates NDAI0B04700.
* NDAI0B04700 activates NDAI0J01350 by phosphorylation.
* NDAI0J01350 inhibits NDAI0G01210.
* NDAI0G01210 inhibits the complex of NDAI0G05630 + NDAI0G03320 + NDAI0C06130 + NDAI0G01970 and NDAI0B04610/NDAI0G05910.
* NDAI0B02290 activates NDAI0A06590.
* The complex of NDAI0C02330 + NDAI0I01220 inhibits the complex of NDAI0F03300 group (NDAI0F03300, NDAI0G02600, NDAI0E04040, NDAI0J01270, NDAI0E01100, NDAI0C00160, NDAI0C03350, NDAI0B02570, NDAI0I03220, NDAI0A06520, NDAI0H00890) + NDAI0I01520.
* The complex of NDAI0F03300 group + NDAI0I01520 inhibits NDAI0J01350 by ubiquitination.
* NDAI0G01210 inhibits the complex of NDAI0G05630 + NDAI0G03320 + NDAI0C06130 + NDAI0G01970.
* NDAI0D02140 indirectly activates NDAI0F00460.
* NDAI0F00460 binds the complex of NDAI0A08440 + NDAI0H02460/NDAI0A02190/NDAI0A02950.
* The complex of NDAI0A08440 + NDAI0H02460/NDAI0A02190/NDAI0A02950 indirectly activates NDAI0C06130.
* The complex of NDAI0F03300 group + NDAI0D02490 inhibits NDAI0J01350 and NDAI0C03500 by ubiquitination.
* The complex of NDAI0C05340 + NDAI0E03720/NDAI0H01130 activates the complex of NDAI0A00600 + NDAI0A01530 by phosphorylation.
* The complex of NDAI0A00600 + NDAI0A01530 induces expression of NDAI0F01150.
* NDAI0A00670 inhibits NDAI0D04090.
* NDAI0D04090 induces expression of NDAI0F01150.
* NDAI0A00110 inhibits NDAI0D04090.
* NDAI0A00960/NDAI0B00210/NDAI0F01650 inhibits NDAI0B01340 by phosphorylation.
* NDAI0A00960/NDAI0B00210/NDAI0F01650 activates NDAI0B01550/NDAI0K01760 by phosphorylation.
* NDAI0A00960/NDAI0B00210/NDAI0F01650 inhibits NDAI0G03110 by phosphorylation.
* NDAI0G03110 activates NDAI0C04790 by phosphorylation.
* NDAI0C04790 represses expression of NDAI0G05370.
* NDAI0G05370 activates NDAI0C06620 and NDAI0B04400 by phosphorylation.
* NDAI0G05370 inhibits NDAI0C04270 by phosphorylation.
* NDAI0C06620 inhibits the complex of NDAI0C05340 + NDAI0A04670.
* The complex of NDAI0C05340 + NDAI0A04670 activates NDAI0B00460 by phosphorylation.
* NDAI0B00460 binds NDAI0D03050 group (NDAI0D03050, NDAI0J02740, NDAI0A07430, NDAI0C02450, NDAI0J00410, NDAI0C00190, NDAI0B04350).
* NDAI0D03050 group binds NDAI0I01980 group (NDAI0I01980, NDAI0C05450, NDAI0G03550, NDAI0B02970, NDAI0G00370, NDAI0I02820).
* NDAI0I01980 group binds NDAI0G04740.
* NDAI0G04740 binds NDAI0B00460.
* NDAI0E01690 activates NDAI0C04790 by phosphorylation.
* NDAI0B02580 binds NDAI0I01980 group.
* The complex of NDAI0A06470 + NDAI0A05540/NDAI0A07550 activates NDAI0I01980 group by phosphorylation.

[Genes]
* NDAI0D01470 (NDAI_0D01470): hypothetical protein [K07203; EC 2.7.11.1]
* NDAI0E03720 (NDAI_0E03720): hypothetical protein [K06646]
* NDAI0H01130 (NDAI_0H01130): hypothetical protein [K06646]
* NDAI0C05340 (NDAI_0C05340): hypothetical protein [K04563; EC 2.7.11.22]
* NDAI0A01530 (NDAI_0A01530): hypothetical protein [K06649]
* NDAI0A00600 (NDAI_0A00600): hypothetical protein [K06648]
* NDAI0F01150 (NDAI_0F01150): hypothetical protein [K06650]
* NDAI0A00670 (NDAI_0A00670): hypothetical protein [K09358]
* NDAI0A00110 (NDAI_0A00110): hypothetical protein [K09359]
* NDAI0D04090 (NDAI_0D04090): hypothetical protein [K09235]
* NDAI0A02150 (NDAI_0A02150): hypothetical protein [K08139]
* NDAI0A02890 (NDAI_0A02890): hypothetical protein [K08139]
* NDAI0B03060 (NDAI_0B03060): hypothetical protein [K08139]
* NDAI0C01740 (NDAI_0C01740): hypothetical protein [K08139]
* NDAI0C01750 (NDAI_0C01750): hypothetical protein [K08139]
* NDAI0C04560 (NDAI_0C04560): hypothetical protein [K08139]
* NDAI0C04570 (NDAI_0C04570): hypothetical protein [K08139]
* NDAI0D00820 (NDAI_0D00820): hypothetical protein [K08139]
* NDAI0D05010 (NDAI_0D05010): hypothetical protein [K08139]
* NDAI0D05020 (NDAI_0D05020): hypothetical protein [K08139]
* NDAI0F01930 (NDAI_0F01930): hypothetical protein [K08139]
* NDAI0F01940 (NDAI_0F01940): hypothetical protein [K08139]
* NDAI0G01520 (NDAI_0G01520): hypothetical protein [K08139]
* NDAI0G04470 (NDAI_0G04470): hypothetical protein [K08139]
* NDAI0G06310 (NDAI_0G06310): hypothetical protein [K08139]
* NDAI0K02970 (NDAI_0K02970): hypothetical protein [K08139]
* NDAI0H00940 (NDAI_0H00940): hypothetical protein [K12761; EC 2.7.11.1]
* NDAI0A06690 (NDAI_0A06690): hypothetical protein [K12762]
* NDAI0J00490 (NDAI_0J00490): hypothetical protein [K04630]
* NDAI0B04180 (NDAI_0B04180): hypothetical protein [K07827]
* NDAI0H03310 (NDAI_0H03310): hypothetical protein [K01768; EC 4.6.1.1]
* NDAI0A00960 (NDAI_0A00960): hypothetical protein [K04345; EC 2.7.11.11]
* NDAI0B00210 (NDAI_0B00210): hypothetical protein [K04345; EC 2.7.11.11]
* NDAI0F01650 (NDAI_0F01650): hypothetical protein [K04345; EC 2.7.11.11]
* NDAI0B01340 (NDAI_0B01340): hypothetical protein [K09468]
* NDAI0B01550 (NDAI_0B01550): hypothetical protein [K12763]
* NDAI0K01760 (NDAI_0K01760): hypothetical protein [K12763]
* NDAI0G05370 (NDAI_0G05370): hypothetical protein [K12765; EC 2.7.11.1]
* NDAI0C06620 (NDAI_0C06620): hypothetical protein [K03085]
* NDAI0A04670 (NDAI_0A04670): hypothetical protein [K06651]
* NDAI0B00460 (NDAI_0B00460): hypothetical protein [K02213]
* NDAI0G04740 (NDAI_0G04740): hypothetical protein [K12414]
* NDAI0D03050 (NDAI_0D03050): hypothetical protein [K02603]
* NDAI0J02740 (NDAI_0J02740): hypothetical protein [K02603]
* NDAI0A07430 (NDAI_0A07430): hypothetical protein [K02604]
* NDAI0C02450 (NDAI_0C02450): hypothetical protein [K02605]
* NDAI0J00410 (NDAI_0J00410): hypothetical protein [K02606]
* NDAI0C00190 (NDAI_0C00190): hypothetical protein [K02607]
* NDAI0B04350 (NDAI_0B04350): hypothetical protein [K02608]
* NDAI0B02970 (NDAI_0B02970): hypothetical protein [K02540; EC 5.6.2.3]
* NDAI0G00370 (NDAI_0G00370): hypothetical protein [K02541; EC 5.6.2.3]
* NDAI0G03550 (NDAI_0G03550): hypothetical protein [K02212; EC 5.6.2.3]
* NDAI0I01980 (NDAI_0I01980): hypothetical protein [K02209; EC 5.6.2.3]
* NDAI0I02820 (NDAI_0I02820): hypothetical protein [K02542; EC 5.6.2.3]
* NDAI0C05450 (NDAI_0C05450): hypothetical protein [K02210; EC 5.6.2.3]
* NDAI0B02580 (NDAI_0B02580): hypothetical protein [K06628]
* NDAI0A06470 (NDAI_0A06470): hypothetical protein [K02214; EC 2.7.11.1]
* NDAI0A05540 (NDAI_0A05540): hypothetical protein [K02309]
* NDAI0A07550 (NDAI_0A07550): hypothetical protein [K02309]
* NDAI0E01690 (NDAI_0E01690): hypothetical protein [K12766; EC 2.7.11.1]
* NDAI0G03110 (NDAI_0G03110): hypothetical protein [K12767; EC 2.7.11.36]
* NDAI0C04790 (NDAI_0C04790): hypothetical protein [K09243]
* NDAI0H02370 (NDAI_0H02370): hypothetical protein [K10878]
* NDAI0B02350 (NDAI_0B02350): hypothetical protein [K10872]
* NDAI0C03980 (NDAI_0C03980): hypothetical protein [K12768]
* NDAI0B04400 (NDAI_0B04400): hypothetical protein [K12769]
* NDAI0A06330 (NDAI_0A06330): hypothetical protein [K12770]
* NDAI0F04520 (NDAI_0F04520): hypothetical protein [K12771; EC 2.7.11.1]
* NDAI0E00520 (NDAI_0E00520): hypothetical protein [K12772]
* NDAI0D04160 (NDAI_0D04160): hypothetical protein [K12773]
* NDAI0A02000 (NDAI_0A02000): hypothetical protein [K06659]
* NDAI0D00650 (NDAI_0D00650): hypothetical protein [K06659]
* NDAI0C02680 (NDAI_0C02680): hypothetical protein [K06660; EC 2.7.11.21]
* NDAI0C05880 (NDAI_0C05880): hypothetical protein [K12575]
* NDAI0B04610 (NDAI_0B04610): hypothetical protein [K06639; EC 3.1.3.16, 3.1.3.48]
* NDAI0G05910 (NDAI_0G05910): hypothetical protein [K06639; EC 3.1.3.16, 3.1.3.48]
* NDAI0A01570 (NDAI_0A01570): hypothetical protein [K12774]
* NDAI0H01260 (NDAI_0H01260): hypothetical protein [K12775]
* NDAI0B01900 (NDAI_0B01900): hypothetical protein [K06269; EC 3.1.3.16]
* NDAI0C00960 (NDAI_0C00960): hypothetical protein [K06269; EC 3.1.3.16]
* NDAI0F02190 (NDAI_0F02190): hypothetical protein [K06269; EC 3.1.3.16]
* NDAI0E03760 (NDAI_0E03760): hypothetical protein [K12776; EC 2.7.11.1]
* NDAI0I02390 (NDAI_0I02390): hypothetical protein [K12777]
* NDAI0A02390 (NDAI_0A02390): hypothetical protein [K12778]
* NDAI0C04270 (NDAI_0C04270): hypothetical protein [K12779]
* NDAI0B00400 (NDAI_0B00400): hypothetical protein [K03114; EC 2.7.11.1]
* NDAI0I01860 (NDAI_0I01860): hypothetical protein [K02544]
* NDAI0F01710 (NDAI_0F01710): hypothetical protein [K06663]
* NDAI0A08830 (NDAI_0A08830): hypothetical protein [K02830; EC 3.1.11.2]
* NDAI0B02290 (NDAI_0B02290): hypothetical protein [K06662]
* NDAI0A06590 (NDAI_0A06590): hypothetical protein [K02543]
* NDAI0C04870 (NDAI_0C04870): hypothetical protein [K06661]
* NDAI0E02110 (NDAI_0E02110): hypothetical protein [K02831; EC 2.7.11.-]
* NDAI0B04700 (NDAI_0B04700): hypothetical protein [K02216; EC 2.7.11.1]
* NDAI0J01350 (NDAI_0J01350): hypothetical protein [K02627]
* NDAI0G01210 (NDAI_0G01210): hypothetical protein [K02365; EC 3.4.22.49]
* NDAI0G03320 (NDAI_0G03320): hypothetical protein [K06636]
* NDAI0G05630 (NDAI_0G05630): hypothetical protein [K06669]
* NDAI0C06130 (NDAI_0C06130): hypothetical protein [K12780]
* NDAI0G01970 (NDAI_0G01970): hypothetical protein [K06671]
* NDAI0C02330 (NDAI_0C02330): hypothetical protein [K02537]
* NDAI0I01220 (NDAI_0I01220): hypothetical protein [K06679]
* NDAI0F03300 (NDAI_0F03300): hypothetical protein [K03348]
* NDAI0G02600 (NDAI_0G02600): hypothetical protein [K03349]
* NDAI0E04040 (NDAI_0E04040): hypothetical protein [K03350]
* NDAI0J01270 (NDAI_0J01270): hypothetical protein [K03351]
* NDAI0E01100 (NDAI_0E01100): hypothetical protein [K03352]
* NDAI0C00160 (NDAI_0C00160): hypothetical protein [K03353]
* NDAI0C03350 (NDAI_0C03350): hypothetical protein [K03355]
* NDAI0B02570 (NDAI_0B02570): hypothetical protein [K03356]
* NDAI0I03220 (NDAI_0I03220): hypothetical protein [K03357]
* NDAI0A06520 (NDAI_0A06520): hypothetical protein [K03358]
* NDAI0H00890 (NDAI_0H00890): hypothetical protein [K12416]
* NDAI0I01520 (NDAI_0I01520): hypothetical protein [K03363]
* NDAI0D02140 (NDAI_0D02140): hypothetical protein [K02178; EC 2.7.11.1]
* NDAI0F00460 (NDAI_0F00460): hypothetical protein [K11582]
* NDAI0A08440 (NDAI_0A08440): hypothetical protein [K11584]
* NDAI0A02190 (NDAI_0A02190): hypothetical protein [K04382; EC 3.1.3.16]
* NDAI0A02950 (NDAI_0A02950): hypothetical protein [K04382; EC 3.1.3.16]
* NDAI0H02460 (NDAI_0H02460): hypothetical protein [K03456]
* NDAI0D02490 (NDAI_0D02490): hypothetical protein [K12782]
* NDAI0C03500 (NDAI_0C03500): hypothetical protein [K12783]
* NDAI0G03030 (NDAI_0G03030): hypothetical protein [K06683; EC 2.7.11.1]
